A KEGG organism pathway
Organism: Hylobates moloch (silvery gibbon) (Eukaryotes > Animals > Mammals > Primates)
The steps and any description are KEGG's general ones. This genome's genes are matched to them by orthology.

Interactions and regulation (reference wiring, genes placed by orthology)
* GSK3B inhibits CCND1/CCND2/CCND3 by phosphorylation.
* The complex of RBL1 + E2F4/E2F5 + TFDP1/TFDP2/116811258 [TFDP1] represses expression of MYC.
* MYC inhibits ZBTB17.
* ZBTB17 induces expression of CDKN2B.
* CDKN2B inhibits the complex of CDK4/CDK6 + CCND1/CCND2/CCND3.
* The complex of CDK4/CDK6 + CCND1/CCND2/CCND3 inhibits RBL1/RBL2 and RB1 by phosphorylation.
* RBL1/RBL2 dissociates from the complex of TFDP1/TFDP2/116811258 [TFDP1] + E2F4/E2F5.
* RB1 dissociates from the complex of TFDP1/TFDP2/116811258 [TFDP1] + E2F1/E2F2/E2F3.
* The complex of TFDP1/TFDP2/116811258 [TFDP1] + E2F1/E2F2/E2F3 induces expression of CCNE1/CCNE2.
* The complex of SMAD4 + SMAD2/SMAD3 induces expression of CDKN2B and CDKN1A.
* The complex of SMAD4 + SMAD2/SMAD3 represses expression of MYC.
* CDKN1A inhibits the complex of CDK4/CDK6 + CCND1/CCND2/CCND3, the complex of CDK2 + CCNE1/CCNE2 and the complex of CDK2 + CCNA2/CCNA1.
* The complex of CDK2 + CCNE1/CCNE2 inhibits CDKN1B/CDKN1C and RB1 by phosphorylation.
* CDKN1B/CDKN1C binds the complex of CDK4/CDK6 + CCND1/CCND2/CCND3.
* CDKN1B/CDKN1C inhibits the complex of CDK2 + CCNA2/CCNA1.
* The complex of CDK2 + CCNA2/CCNA1 inhibits CDC6, RB1, E2F1/E2F2/E2F3 and FZR1 by phosphorylation.
* TGFB1/TGFB2/TGFB3 indirectly activates SMAD2/SMAD3.
* The complex of SKP1 group (SKP1, CUL1, RBX1, 116472739 [SKP1], 116470866 [CUL1]) + SKP2 inhibits CDKN1B/CDKN1C and CDKN1A by ubiquitination.
* 116458431 [CDKN2A] inhibits MDM2.
* MDM2 inhibits RB1 and TP53.
* TP53 induces expression of CDKN1A, GADD45A/GADD45G/GADD45B and SFN.
* GADD45A/GADD45G/GADD45B activates PCNA/116811050 [PCNA].
* GADD45A/GADD45G/GADD45B inhibits CCNB1 group (CCNB1, CCNB3, 116463533 [CCNB2], 116463752 [CCNB2]).
* PCNA/116811050 [PCNA] inhibits the complex of CDK4/CDK6 + CCND1/CCND2/CCND3.
* SFN inhibits CCNB1 group.
* EP300/CREBBP activates TP53.
* PRKDC activates TP53 by phosphorylation.
* ATM/ATR activates TP53 and CHEK1/CHEK2 by phosphorylation.
* CHEK1/CHEK2 activates TP53 by phosphorylation.
* CHEK1/CHEK2 inhibits CDC25A and CDC25B/CDC25C/116474369 [CDC25B] by phosphorylation.
* CDC25A activates CDK4/CDK6, CDK2 and CDK1 by dephosphorylation.
* CDC25B/CDC25C/116474369 [CDC25B] activates CDK1 by dephosphorylation.
* TTK activates MAD1L1 by phosphorylation.
* MAD1L1 activates MAD2L1/MAD2L2.
* 116458431 [CDKN2A] inhibits the complex of CDK4/CDK6 + CCND1/CCND2/CCND3.
* CDKN2C inhibits the complex of CDK4/CDK6 + CCND1/CCND2/CCND3.
* CDKN2D inhibits the complex of CDK4/CDK6 + CCND1/CCND2/CCND3.
* BUB1 binds BUB3.
* YWHAB group (YWHAB, YWHAZ, YWHAQ, YWHAE, YWHAH, YWHAG, 116468774 [YWHAB_Q_Z], 116475043 [YWHAB_Q_Z], 116810056 [YWHAB_Q_Z]) binds CDC25B/CDC25C/116474369 [CDC25B].
* The complex of BUB1B + MAD2L1/MAD2L2 + BUB3 inhibits ANAPC1 group (ANAPC1, ANAPC2, CDC27, ANAPC4, ANAPC5, CDC16, ANAPC7, CDC23, ANAPC10, ANAPC11, CDC26, ANAPC13, ANAPC15, ANAPC16, 116457933 [APC10], 116458026 [APC13], 116810477 [APC15]).
* The complex of CDC20/116475209 [CDC20] + ANAPC1 group inhibits PTTG2/PTTG1/116813227 [PTTG] by ubiquitination.
* The complex of CDC20/116475209 [CDC20] + ANAPC1 group indirectly activates the complex of FZR1 + ANAPC1 group.
* PTTG2/PTTG1/116813227 [PTTG] inhibits ESPL1.
* ESPL1 inhibits the complex of SMC3 + STAG1/STAG2 + RAD21/116472638 [SCC1] + SMC1B/116811706 [SMC1].
* The complex of FZR1 + ANAPC1 group inhibits PLK1 by ubiquitination.
* PLK1 activates CDC25B/CDC25C/116474369 [CDC25B] by phosphorylation.
* PLK1 inhibits PKMYT1 by phosphorylation.
* PKMYT1 inhibits CDK1 by phosphorylation.
* The complex of CDK7 + CCNH activates CDK1 and CDK2 by phosphorylation.
* The complex of CDK1 + CCNA2/CCNA1 phosphorylates RB1.
* The complex of CDK1 + CCNB1 group activates PLK1 by phosphorylation.
* The complex of SKP1 group + SKP2 inhibits the complex of CDK2 + CCNE1/CCNE2 by ubiquitination.
* ABL1 binds RB1.
* HDAC2/HDAC1 binds RB1.
* WEE1/WEE2/116476351 [WEE1] inhibits CDK1 by phosphorylation.
* The complex of 116463165 [FBXO5]/116463219 [FBXO5] + ANAPC1 group inhibits FZR1.
* CDC14A/CDC14B/CDC14C activates the complex of FZR1 + ANAPC1 group by dephosphorylation.
* TP53 represses expression of CDKN1A.
* CDKN1A indirectly inhibits 116463165 [FBXO5]/116463219 [FBXO5].

Genes
* TGFB3 (116456166): transforming growth factor beta-3 proprotein [K13377]
* PPP2R5C (116456172): serine/threonine-protein phosphatase 2A 56 kDa regulatory subunit gamma isoform isoform X1 [K11584]
* TRIP13 (116456638): pachytene checkpoint protein 2 homolog isoform X2 [K22399]
* ANAPC4 (116456708): anaphase-promoting complex subunit 4 isoform X1 [K03351]
* NIPBL (116456903): nipped-B-like protein isoform X1 [K06672]
* SKP2 (116456910): S-phase kinase-associated protein 2 isoform X1 [K03875]
* PTTG2 (116457097): securin-2 [K06635]
* PDS5A (116457129): sister chromatid cohesion protein PDS5 homolog A isoform X1 [K11267]
* 116457130: MAD2L1-binding protein [K26093]
* PPP2R5A (116457311): serine/threonine-protein phosphatase 2A 56 kDa regulatory subunit alpha isoform isoform X1 [K11584]
* TGFB2 (116457529): transforming growth factor beta-2 proprotein isoform X1 [K13376]
* ORC1 (116457679): origin recognition complex subunit 1 [K02603]
* 116457933: anaphase-promoting complex subunit 10-like [K03357]
* 116457969: protein DBF4 [K06629]
* 116458026: anaphase-promoting complex subunit 13-like [K12456]
* YWHAE (116458285): 14-3-3 protein epsilon [K06630]
* EP300 (116458301): histone acetyltransferase p300 [K04498; EC 2.3.1.48]
* SMC1B (116458343): structural maintenance of chromosomes protein 1B isoform X1 [K06636]
* CDK1 (116458414): cyclin-dependent kinase 1 [K02087; EC 2.7.11.22, 2.7.11.23]
* 116458431: cyclin-dependent kinase inhibitor 2A [K06621]
* CDKN2B (116458432): cyclin-dependent kinase 4 inhibitor B [K04685]
* RBX1 (116458544): E3 ubiquitin-protein ligase RBX1 [K03868; EC 2.3.2.32]
* CHEK2 (116458592): serine/threonine-protein kinase Chk2 [K06641; EC 2.7.11.1]
* AURKB (116458640): aurora kinase B isoform X1 [K11479; EC 2.7.11.1]
* TP53 (116459052): cellular tumor antigen p53 [K04451]
* ANAPC16 (116459230): anaphase-promoting complex subunit 16 [K25229]
* CDC45 (116459303): cell division control protein 45 homolog isoform X1 [K06628]
* YWHAH (116459370): 14-3-3 protein eta [K16198]
* MAD2L1BP (116459620): MAD2L1-binding protein [K26093]
* MCM3 (116459745): DNA replication licensing factor MCM3 isoform X1 [K02541; EC 5.6.2.3]
* E2F3 (116459750): transcription factor E2F3 isoform X2 [K06620]
* CCND3 (116460133): G1/S-specific cyclin-D3 isoform X1 [K10152]
* PPP2R5D (116460459): serine/threonine-protein phosphatase 2A 56 kDa regulatory subunit delta isoform isoform X1 [K11584]
* WAPL (116460473): wings apart-like protein homolog isoform X1 [K25163]
* CDKN1A (116460475): cyclin-dependent kinase inhibitor 1 isoform X1 [K06625]
* RBL1 (116461064): retinoblastoma-like protein 1 isoform X1 [K04681]
* PCNA (116461198): proliferating cell nuclear antigen [K04802]
* YWHAB (116461242): 14-3-3 protein beta/alpha isoform X1 [K16197]
* E2F1 (116461337): transcription factor E2F1 [K17454]
* CDC25B (116461428): M-phase inducer phosphatase 2 isoform X1 [K05866; EC 3.1.3.48]
* TFDP2 (116461619): transcription factor Dp-2 isoform X6 [K09392]
* ESCO2 (116461627): N-acetyltransferase ESCO2 [K11268; EC 2.3.1.-]
* PPP2CB (116461729): serine/threonine-protein phosphatase 2A catalytic subunit beta isoform [K04382; EC 3.1.3.16]
* STAG1 (116461871): cohesin subunit SA-1 isoform X1 [K06671]
* ATR (116462002): serine/threonine-protein kinase ATR [K06640; EC 2.7.11.1]
* ANAPC13 (116462032): anaphase-promoting complex subunit 13 [K12456]
* CCNB1 (116462484): G2/mitotic-specific cyclin-B1 [K05868]
* CDK7 (116462488): cyclin-dependent kinase 7 isoform X1 [K02202; EC 2.7.11.22, 2.7.11.23]
* PKMYT1 (116462661): membrane-associated tyrosine- and threonine-specific cdc2-inhibitory kinase isoform X1 [K06633; EC 2.7.11.1]
* CREBBP (116462715): CREB-binding protein isoform X1 [K04498; EC 2.3.1.48]
* MCM6 (116462850): DNA replication licensing factor MCM6 isoform X1 [K02542; EC 5.6.2.3]
* ORC4 (116462891): origin recognition complex subunit 4 [K02606]
* MAD1L1 (116463000): mitotic spindle assembly checkpoint protein MAD1 isoform X1 [K06679]
* 116463165: F-box only protein 5 isoform X1 [K10292]
* 116463219: F-box only protein 5-like isoform X1 [K10292]
* MAD2L1 (116463438): mitotic spindle assembly checkpoint protein MAD2A [K02537]
* 116463533: G2/mitotic-specific cyclin-B2 [K21770]
* CCNA2 (116463537): cyclin-A2 [K06627]
* 116463752: G2/mitotic-specific cyclin-B2 [K21770]
* ANAPC10 (116464543): anaphase-promoting complex subunit 10 isoform X2 [K03357]
* 116464575: DNA replication licensing factor MCM5-like [K02209; EC 5.6.2.3]
* 116464576: DNA replication licensing factor MCM5-like [K02209; EC 5.6.2.3]
* MCM2 (116466813): DNA replication licensing factor MCM2 [K02540; EC 5.6.2.3]
* GSK3B (116466895): glycogen synthase kinase-3 beta isoform X1 [K03083; EC 2.7.11.26]
* CCNA1 (116467081): cyclin-A1 isoform X1 [K06627]
* PDS5B (116467092): sister chromatid cohesion protein PDS5 homolog B isoform X1 [K11267]
* RB1 (116467261): retinoblastoma-associated protein isoform X1 [K06618]
* TFDP1 (116467589): transcription factor Dp-1 isoform X1 [K04683]
* CDC16 (116467598): cell division cycle protein 16 homolog isoform X1 [K03353]
* SMAD4 (116468535): mothers against decapentaplegic homolog 4 [K04501]
* SMAD2 (116468563): mothers against decapentaplegic homolog 2 isoform X1 [K04500]
* TTK (116468642): dual specificity protein kinase TTK isoform X1 [K08866; EC 2.7.12.1]
* ESCO1 (116468681): N-acetyltransferase ESCO1 isoform X1 [K11268; EC 2.3.1.-]
* NDC80 (116468701): kinetochore protein NDC80 homolog [K11547]
* 116468774: 14-3-3 protein theta-like [K16197]
* PPP2R5B (116468973): serine/threonine-protein phosphatase 2A 56 kDa regulatory subunit beta isoform isoform X1 [K11584]
* CDCA5 (116468982): sororin isoform X2 [K17390]
* CCND1 (116469117): G1/S-specific cyclin-D1 [K04503]
* CDKN1C (116469140): LOW QUALITY PROTEIN: cyclin-dependent kinase inhibitor 1C [K09993]
* ORC3 (116469555): origin recognition complex subunit 3 isoform X1 [K02605]
* CDC14A (116469710): dual specificity protein phosphatase CDC14A isoform X2 [K06639; EC 3.1.3.16, 3.1.3.48]
* CDC7 (116469781): cell division cycle 7-related protein kinase isoform X1 [K02214; EC 2.7.11.1]
* GADD45A (116469918): growth arrest and DNA damage-inducible protein GADD45 alpha [K04402]
* CDT1 (116470707): DNA replication factor Cdt1 [K10727]
* 116470866: LOW QUALITY PROTEIN: cullin-1 [K03347]
* CCNH (116471024): cyclin-H isoform X1 [K06634]
* PLK1 (116471145): serine/threonine-protein kinase PLK1 [K06631; EC 2.7.11.21]
* HDAC2 (116471149): histone deacetylase 2 [K06067; EC 3.5.1.98]
* ORC6 (116471226): origin recognition complex subunit 6 isoform X1 [K02608]
* RBL2 (116471255): retinoblastoma-like protein 2 isoform X2 [K16332]
* E2F4 (116471374): transcription factor E2F4 isoform X1 [K04682]
* SKP1 (116471506): S-phase kinase-associated protein 1 [K03094]
* PPP2CA (116471508): serine/threonine-protein phosphatase 2A catalytic subunit alpha isoform [K04382; EC 3.1.3.16]
* CDC23 (116471550): cell division cycle protein 23 homolog isoform X1 [K03355]
* CDC25C (116471552): M-phase inducer phosphatase 3 isoform X1 [K05867; EC 3.1.3.48]
* PTTG1 (116471799): securin [K06635]
* CCND2 (116472548): G1/S-specific cyclin-D2 [K10151]
* 116472638: cohesin complex subunit SCC1 [K06670]
* DDX11 (116472656): ATP-dependent DNA helicase DDX11 isoform X2 [K11273; EC 5.6.2.7]
* CDKN1B (116472702): cyclin-dependent kinase inhibitor 1B [K06624]
* 116472739: S-phase kinase-associated protein 1-like [K03094]
* HDAC1 (116472879): histone deacetylase 1 isoform X1 [K06067; EC 3.5.1.98]
* CDC20 (116473045): cell division cycle protein 20 homolog isoform X1 [K03363]
* CDKN2C (116473141): cyclin-dependent kinase 4 inhibitor C [K06622]
* CDC25A (116473518): M-phase inducer phosphatase 1 isoform X1 [K06645; EC 3.1.3.48]
* SGO1 (116473747): shugoshin 1 isoform X1 [K11580]
* 116474369: LOW QUALITY PROTEIN: M-phase inducer phosphatase 2-like [K05866; EC 3.1.3.48]
* CDC6 (116474779): cell division control protein 6 homolog isoform X1 [K02213]
* 116474956: protein DBF4 [K06629]
* CDC27 (116475012): cell division cycle protein 27 homolog isoform X1 [K03350]
* 116475043: LOW QUALITY PROTEIN: 14-3-3 protein zeta/delta-like [K16197]
* 116475209: LOW QUALITY PROTEIN: cell division cycle protein 20 homolog [K03363]
* GADD45G (116475228): growth arrest and DNA damage-inducible protein GADD45 gamma [K04402]
* CDC14B (116475288): dual specificity protein phosphatase CDC14B isoform X8 [K06639; EC 3.1.3.16, 3.1.3.48]
* CDC26 (116475564): anaphase-promoting complex subunit CDC26 [K03359]
* ABL1 (116475772): tyrosine-protein kinase ABL1 isoform X1 [K06619; EC 2.7.10.2]
* ANAPC2 (116475913): anaphase-promoting complex subunit 2 isoform X1 [K03349]
* 116476351: LOW QUALITY PROTEIN: wee1-like protein kinase 2 [K06632; EC 2.7.11.1]
* WEE1 (116476528): wee1-like protein kinase isoform X2 [K06632; EC 2.7.11.1]
* ANAPC15 (116476630): anaphase-promoting complex subunit 15 isoform X1 [K25228]
* ATM (116476898): serine-protein kinase ATM isoform X1 [K04728; EC 2.7.11.1]
* PPP2R1B (116476925): serine/threonine-protein phosphatase 2A 65 kDa regulatory subunit A beta isoform isoform X2 [K03456]
* CHEK1 (116477131): serine/threonine-protein kinase Chk1 [K02216; EC 2.7.11.1]
* ANAPC5 (116477791): anaphase-promoting complex subunit 5 isoform X1 [K03352]
* ANAPC7 (116477945): anaphase-promoting complex subunit 7 isoform X1 [K03354]
* PPP2R1A (116478074): serine/threonine-protein phosphatase 2A 65 kDa regulatory subunit A alpha isoform [K03456]
* CDKN2D (116478454): cyclin-dependent kinase 4 inhibitor D [K06623]
* YWHAZ (116478498): 14-3-3 protein zeta/delta [K16197]
* MAU2 (116478741): MAU2 chromatid cohesion factor homolog isoform X1 [K11266]
* CCNE1 (116478827): G1/S-specific cyclin-E1 isoform X1 [K06626]
* MDM2 (116478988): E3 ubiquitin-protein ligase Mdm2 isoform X2 [K06643; EC 2.3.2.27]
* YWHAQ (116480214): 14-3-3 protein theta [K16197]
* TGFB1 (116480647): transforming growth factor beta-1 proprotein [K13375]
* CDK4 (116480850): cyclin-dependent kinase 4 [K02089; EC 2.7.11.22]
* CDK2 (116480938): cyclin-dependent kinase 2 isoform X1 [K02206; EC 2.7.11.22]
* ESPL1 (116481009): separin isoform X1 [K02365; EC 3.4.22.49]
* BUB1B (116481691): mitotic checkpoint serine/threonine-protein kinase BUB1 beta isoform X1 [K06637; EC 2.7.11.1]
* TICRR (116481801): treslin [K26117]
* KNL1 (116482020): kinetochore scaffold 1 isoform X1 [K11542]
* SMAD3 (116482351): mothers against decapentaplegic homolog 3 isoform X2 [K23605]
* BUB3 (116482418): mitotic checkpoint protein BUB3 isoform X2 [K02180]
* ANAPC1 (116482954): anaphase-promoting complex subunit 1 isoform X1 [K03348]
* GADD45B (116483299): growth arrest and DNA damage-inducible protein GADD45 beta [K04402]
* BUB1 (116483371): mitotic checkpoint serine/threonine-protein kinase BUB1 isoform X2 [K02178; EC 2.7.11.1]
* FZR1 (116483578): fizzy-related protein homolog isoform X1 [K03364]
* ANAPC11 (116483748): anaphase-promoting complex subunit 11 [K03358]
* SMC3 (116483767): structural maintenance of chromosomes protein 3 [K06669]
* PPP2R5E (116484668): serine/threonine-protein phosphatase 2A 56 kDa regulatory subunit epsilon isoform [K11584]
* CDC14C (116809572): LOW QUALITY PROTEIN: dual specificity protein phosphatase CDC14C [K06639; EC 3.1.3.16, 3.1.3.48]
* 116810056: 14-3-3 protein zeta/delta-like [K16197]
* ORC2 (116810469): origin recognition complex subunit 2 isoform X2 [K02604]
* 116810477: anaphase-promoting complex subunit 15 [K25228]
* MCM7 (116810919): DNA replication licensing factor MCM7 isoform X1 [K02210; EC 5.6.2.3]
* 116811050: proliferating cell nuclear antigen-like [K04802]
* ATRX (116811105): transcriptional regulator ATRX [K10779]
* YWHAG (116811152): 14-3-3 protein gamma [K16198]
* 116811258: transcription factor Dp-1 [K04683]
* CCNB3 (116811295): G2/mitotic-specific cyclin-B3 isoform X2 [K21771]
* 116811706: structural maintenance of chromosome 1 [K06636]
* HDAC8 (116811791): histone deacetylase 8 isoform X1 [K11405; EC 3.5.1.98]
* STAG2 (116812020): cohesin subunit SA-2 isoform X1 [K06671]
* MAD2L2 (116812928): mitotic spindle assembly checkpoint protein MAD2B [K13728]
* ZBTB17 (116812969): zinc finger and BTB domain-containing protein 17 isoform X2 [K10500]
* E2F2 (116813063): transcription factor E2F2 isoform X1 [K09389]
* SFN (116813131): 14-3-3 protein sigma [K06644]
* 116813227: securin [K06635]
* MCM4 (116813309): DNA replication licensing factor MCM4 [K02212; EC 5.6.2.3]
* PRKDC (116813310): DNA-dependent protein kinase catalytic subunit isoform X1 [K06642; EC 2.7.11.1]
* E2F5 (116813373): transcription factor E2F5 isoform X1 [K04682]
* CCNE2 (116813431): G1/S-specific cyclin-E2 isoform X1 [K06626]
* RAD21 (116813534): double-strand-break repair protein rad21 homolog [K06670]
* MTBP (116813553): mdm2-binding protein [K26116]
* MYC (116813588): myc proto-oncogene protein [K04377]
* CDK6 (116814109): cyclin-dependent kinase 6 isoform X1 [K02091; EC 2.7.11.22]
* DBF4 (116814139): protein DBF4 homolog A isoform X3 [K06629]
* ORC5 (116814202): origin recognition complex subunit 5 [K02607]
* WEE2 (116814436): wee1-like protein kinase 2 [K06632; EC 2.7.11.1]
* CUL1 (116814485): cullin-1 [K03347]

This pathway is Cell cycle - Hylobates moloch (silvery gibbon).
KEGG pathway hmh04110
Class: Cellular Processes > Cell growth and death

Mitotic cell cycle progression is accomplished through a reproducible sequence of events, DNA replication (S phase) and mitosis (M phase) separated temporally by gaps known as G1 and G2 phases. Cyclin-dependent kinases (CDKs) are key regulatory enzymes, each consisting of a catalytic CDK subunit and an activating cyclin subunit. CDKs regulate the cell's progression through the phases of the cell cycle by modulating the activity of key substrates. Downstream targets of CDKs include transcription factor E2F and its regulator Rb. Precise activation and inactivation of CDKs at specific points in the cell cycle are required for orderly cell division. Cyclin-CDK inhibitors (CKIs), such as p16Ink4a, p15Ink4b, p27Kip1, and p21Cip1, are involved in the negative regulation of CDK activities, thus providing a pathway through which the cell cycle is negatively regulated. Eukaryotic cells respond to DNA damage by activating signaling pathways that promote cell cycle arrest and DNA repair. In response to DNA damage, the checkpoint kinase ATM phosphorylates and activates Chk2, which in turn directly phosphorylates and activates p53 tumor suppressor protein. p53 and its transcriptional targets play an important role in both G1 and G2 checkpoints. ATR-Chk1-mediated protein degradation of Cdc25A protein phosphatase is also a mechanism conferring intra-S-phase checkpoint activation.

Related pathways
* DNA replication; MAPK signaling pathway; Ubiquitin mediated proteolysis; Apoptosis
